MapMan bin: Protein translocation > endoplasmic reticulum > co-translational insertion system > Sec61 subcomplex > subunit alpha
Species: Allium sativum
Database: MapMan bin assignment (PLAZA 5.0)
Identifier: 23.3.1.3.1
Parent bin: Protein translocation > endoplasmic reticulum > co-translational insertion system > Sec61 subcomplex

Genes assigned to this bin (6):
- Asa0G02131
- Asa0G03036
- Asa0G04613
- Asa1G03882
- Asa4G03266
- Asa7G05995
